NAD Metabolism in Desulfotomaculum copahuensis LMa1
Subsystem of EMBL GEMs Desulfotomaculum copahuensis LMa1, a genome-scale metabolic model of Desulfotomaculum copahuensis LMa1. It holds 5 reactions and 3 genes.
The model file names no subsystems; reactions are grouped by the subsystem or pathway that their identifiers have in BiGG, VMH, KEGG or MetaCyc, so a group may be only a fragment of its pathway.

- ATP + Deamino-NAD+ + L-Glutamine + H2O -> AMP + L-Glutamate + H+ + NAD+ + Diphosphate in the cytosol. Nicotinate-mononucleotide adenylyltransferase (EC 6.3.5.1), encoded by WP_066666639.1.
- H2O + NMN -> Phosphate + N Ribosylnicotinamide C11H15N2O5 in the cytosol. Nicotinamide ribonucleotide phosphohydrolase (EC 3.1.3.5), encoded by WP_066668480.1 or WP_066668682.1.
- Phosphate + N Ribosylnicotinamide C11H15N2O5 <-> H+ + Nicotinamide + Alpha-D-Ribose 1-phosphate in the cytosol. Purine nucleoside phosphorylase (EC 2.4.2.1), no gene assigned.
- ATP + Nicotinate D-ribonucleoside -> ADP + H+ + Nicotinate D-ribonucleotide in the cytosol. Nicotinate D-ribonucleotide synthase (ATP) (EC 2.7.1.173), encoded by WP_066668682.1.
- H2O + Nicotinate D-ribonucleotide -> Phosphate + Nicotinate D-ribonucleoside in the cytosol. 5'-nucleotidase (EC 3.1.3.5), encoded by WP_066668480.1.